Coenzyme F0 biosynthesis in Actinoplanes friuliensis DSM 7358

Class: Cofactor biosynthesis. Proteins placed by automatic annotation (unreviewed entries).

Member: 5-amino-6-(D-ribitylamino)uracil--L-tyrosine 4-hydroxyphenyl transferase (EC 2.5.1.147); 7,8-didemethyl-8-hydroxy-5-deazariboflavin synthase (EC 4.3.1.32). Genes: fbiC (AFR_05660, U5VUU0)
  5-amino-6-(D-ribitylamino)uracil + L-tyrosine + S-adenosyl-L-methionine = 5-amino-5-(4-hydroxybenzyl)-6-(D-ribitylimino)-5,6-dihydrouracil + 2-iminoacetate + 5'-deoxyadenosine + L-methionine + H(+) [RHEA:55200]
  5-amino-5-(4-hydroxybenzyl)-6-(D-ribitylimino)-5,6-dihydrouracil + S-adenosyl-L-methionine = 7,8-didemethyl-8-hydroxy-5-deazariboflavin + 5'-deoxyadenosine + L-methionine + NH4(+) + H(+) [RHEA:55204]
